EMBL GEMs Paenibacillus gorillae: Fatty acid synthesis
Organism: Paenibacillus gorillae
6 reactions and 2 genes.
The model file names no subsystems; reactions are grouped by the subsystem or pathway that their identifiers have in BiGG, VMH, KEGG or MetaCyc, so a group may be only a fragment of its pathway.

1. Fatty acid biosynthesis (n-C10:0) (C100SN)
   Acetoacetyl-ACP + 11 H+ + 3 Malonyl-[acyl-carrier protein] + 8 NADPH => 3 Acyl carrier protein + 3 CO2 + Decanoyl-ACP (n-C10:0ACP) + 4 H2O + 8 NADP+  (cytosol)

2. Fatty acid biosynthesis (n-C12:0) (FASC120ACP)
   Decanoyl-ACP (n-C10:0ACP) + 3 H+ + Malonyl-[acyl-carrier protein] + 2 NADPH => Acyl carrier protein + CO2 + Dodecanoyl-ACP (n-C12:0ACP) + H2O + 2 NADP+  (cytosol)

3. Fatty acid biosynthesis (n-C20:0) (FASC200ACP)
   3 H+ + Malonyl-[acyl-carrier protein] + 2 NADPH + Octadecanoyl-ACP (n-C18:0ACP) => Acyl carrier protein + CO2 + H2O + 2 NADP+ + Eicosanoyl-ACP (n-C20:0)  (cytosol)

4. B-ketoacyl synthetase (octadecanoate) (KAS13), EC 2.3.1.41
   Acetyl-CoA + 23 H+ + 8 Malonyl-CoA + 16 NADPH => 8 CO2 + 9 CoA + 7 H2O + 16 NADP+ + Octadecanoate (n-C18:0)  (cytosol)
   Genes: WP_042160389.1 and WP_042160398.1

5. B-ketoacyl synthetase (n-C18:1) (KAS17)
   Acetyl-CoA + 22 H+ + 8 Malonyl-CoA + 15 NADPH => 8 CO2 + 9 CoA + 7 H2O + 15 NADP+ + Octadecenoate (n-C18:1)  (cytosol)
   Genes: WP_042160389.1 and WP_042160398.1

6. B-ketoacyl synthetase (n-C16:1) (KAS7)
   Acetyl-CoA + 19 H+ + 7 Malonyl-CoA + 13 NADPH => 7 CO2 + 8 CoA + 6 H2O + Hexadecenoate (n-C16:1) + 13 NADP+  (cytosol)
   Genes: WP_042160389.1 and WP_042160398.1

Genes: WP_042160389.1, WP_042160398.1